MapMan bin: RNA processing > organelle machinery > RNA modification > C-to-U RNA editing > PPR-type RNA editing factor activities > RNA editing factor (CRR22)
Species: Petunia axillaris
Database: MapMan bin assignment (PLAZA 5.0)
Identifier: 16.11.3.3.4.45
Parent bin: RNA processing > organelle machinery > RNA modification > C-to-U RNA editing > PPR-type RNA editing factor activities

Genes assigned to this bin (1):
- Peaxi162Scf01035g00011
